Glycosylphosphatidylinositol-anchor biosynthesis in Aspergillus luchuensis

Class: Glycolipid biosynthesis. Proteins placed by automatic annotation (unreviewed entries).

Other members. Genes: GPI17 (AKAW2_11365S, A0A146F207), GPI11 (AKAW2_71028S, A0A146F4I7), GWT1 (AKAW2_10326A, A0A146FAA2), GPI8 (AKAW2_10282A, A0A146FB25), GPI14 (AKAW2_81141S, A0A146FF06), MCD4 (AKAW2_40780S, A0A146FJ47), GPI13_2 (AKAW2_51487A, A0A146FKB9), AKAW2_11140S (A0A7R7W0D3), AKAW2_10789A (A0A7R7W0K1), GPI3 (AKAW2_21031A, A0A7R7W4F4), GPI13_1 (AKAW2_40332A, A0A7R7W9M2), GPI12 (AKAW2_41275A, A0A7R7WAV6), GPI10 (AKAW2_51419A, A0A7R7WDM3), LAS21 (AKAW2_60683S, A0A7R7WGA6), PBN1 (AKAW2_70905A, A0A7R7WJ73), AKAW2_81373S (A0A7R7WM65), GPI18_1 (AKAW2_30417S, A0A7R7WUV5), AKAW2_51293S (A0A7R7X1G8), GPI18_2 (AKAW2_51508A, A0A7R7X2L7)
